Organism: Blautia segnis. Proteins placed by automatic annotation (unreviewed entries).

Sub-pathway: iminoaspartate from L-aspartate (oxidase route)
Step 1 of 1: L-aspartate oxidase (EC 1.4.3.16). Genes: H8S54_15925 (A0A8I0DQD2)
  L-aspartate + O2 = iminosuccinate + H2O2 [RHEA:25876]

Sub-pathway: nicotinate D-ribonucleotide from nicotinate
Step 1 of 1: nicotinate phosphoribosyltransferase (EC 6.3.4.21). Genes: H8S54_16025 (A0A8I0DTB1)
  5-phospho-alpha-D-ribose 1-diphosphate + nicotinate + ATP + H2O = nicotinate beta-D-ribonucleotide + ADP + phosphate + diphosphate [RHEA:36163]

Sub-pathway: quinolinate from iminoaspartate
Step 1 of 1: quinolinate synthase (EC 2.5.1.72). Genes: nadA (H8S54_15930, A0A8I0DS51)
  iminosuccinate + dihydroxyacetone phosphate = quinolinate + phosphate + 2 H2O + H(+) [RHEA:25888]

Sub-pathway: nicotinate D-ribonucleotide from quinolinate
Step 1 of 1: nicotinate-nucleotide diphosphorylase (carboxylating) (EC 2.4.2.19). Genes: nadC (H8S54_15920, A0A8I0ALE0)
  nicotinate beta-D-ribonucleotide + CO2 + diphosphate = quinolinate + 5-phospho-alpha-D-ribose 1-diphosphate + 2 H(+) [RHEA:12733]

Sub-pathway: deamido-NAD(+) from nicotinate D-ribonucleotide
Step 1 of 1: nicotinate-nucleotide adenylyltransferase (EC 2.7.7.18). Genes: nadD (H8S54_09235, A0A8I0AJ61)
  nicotinate beta-D-ribonucleotide + ATP + H(+) = deamido-NAD(+) + diphosphate [RHEA:22860]

Pathway: NAD(+) biosynthesis (cofactor biosynthesis) in Blautia segnis.
